Spermidine biosynthesis in Fervidicoccus fontis Kam940

Class: Amine and polyamine biosynthesis. Proteins placed by automatic annotation (unreviewed entries).

Sub-pathway: spermidine from putrescine
Step 1 of 1: spermidine synthase (EC 2.5.1.16); thermospermine synthase (EC 2.5.1.79). Genes: speE (FFONT_1118, I0A299)
  S-adenosyl 3-(methylsulfanyl)propylamine + putrescine = S-methyl-5'-thioadenosine + spermidine + H(+) [RHEA:12721]
  S-adenosyl 3-(methylsulfanyl)propylamine + spermidine = thermospermine + S-methyl-5'-thioadenosine + H(+) [RHEA:30515]
